Organism: Hordeum vulgare
Source: MapMan bin assignment (PLAZA 5.0)

Genes assigned to this bin (1):
- Horvu_MOREX_3H01G514500

MapMan bin: Vesicle trafficking > endocytic trafficking > Retromer-mediated protein recycling > regulatory factor (SNX1)
Identifier: 22.4.2.2
Parent bin: Vesicle trafficking > endocytic trafficking > Retromer-mediated protein recycling
